Organism: Cucumis sativus
Source: PlantRegMap
Method: promoter scan with the factor's binding motif, no further support

Genes with the motif in their promoter (473):
Cucsa.000210, Cucsa.001290, Cucsa.001610, Cucsa.007330, Cucsa.008900, Cucsa.010890, Cucsa.011310, Cucsa.011450, Cucsa.011580, Cucsa.012240, Cucsa.012690, Cucsa.014950, Cucsa.019640, Cucsa.022900, Cucsa.023750, Cucsa.024050, Cucsa.027670, Cucsa.029460, Cucsa.031510, Cucsa.031760, Cucsa.031900, Cucsa.031990, Cucsa.032270, Cucsa.032720, Cucsa.032730,
Cucsa.032770, Cucsa.033720, Cucsa.034790, Cucsa.037110, Cucsa.043440, Cucsa.043920, Cucsa.044250, Cucsa.044410, Cucsa.044920, Cucsa.045020, Cucsa.046290, Cucsa.046820, Cucsa.046990, Cucsa.047680, Cucsa.047710, Cucsa.048770, Cucsa.050250, Cucsa.050260, Cucsa.050480, Cucsa.053310, Cucsa.058920, Cucsa.058950, Cucsa.058970, Cucsa.058980, Cucsa.060550,
Cucsa.061720, Cucsa.062050, Cucsa.063180, Cucsa.063780, Cucsa.065320, Cucsa.066000, Cucsa.066090, Cucsa.066180, Cucsa.066360, Cucsa.066560, Cucsa.067280, Cucsa.068360, Cucsa.069450, Cucsa.072900, Cucsa.073250, Cucsa.073350, Cucsa.074230, Cucsa.074690, Cucsa.077270, Cucsa.077430, Cucsa.077580, Cucsa.078060, Cucsa.078320, Cucsa.078400, Cucsa.078680,
Cucsa.078730, Cucsa.078830, Cucsa.079200, Cucsa.079440, Cucsa.079610, Cucsa.083250, Cucsa.084350, Cucsa.084550, Cucsa.085590, Cucsa.085810, Cucsa.085830, Cucsa.086150, Cucsa.086210, Cucsa.086930, Cucsa.086980, Cucsa.087630, Cucsa.087680, Cucsa.088290, Cucsa.088460, Cucsa.088600, Cucsa.089490, Cucsa.089670, Cucsa.089790, Cucsa.089890, Cucsa.090130,
Cucsa.091480, Cucsa.092330, Cucsa.094740, Cucsa.095010, Cucsa.095630, Cucsa.096250, Cucsa.096410, Cucsa.096430, Cucsa.096520, Cucsa.096680, Cucsa.096760, Cucsa.096790, Cucsa.098050, Cucsa.098570, Cucsa.098770, Cucsa.098780, Cucsa.099710, Cucsa.100140, Cucsa.100830, Cucsa.100940, Cucsa.101500, Cucsa.101510, Cucsa.101720, Cucsa.101750, Cucsa.101950,
Cucsa.102200, Cucsa.102770, Cucsa.102790, Cucsa.103610, Cucsa.103640, Cucsa.104010, Cucsa.104470, Cucsa.104760, Cucsa.105530, Cucsa.105740, Cucsa.105790, Cucsa.106400, Cucsa.107630, Cucsa.107770, Cucsa.108570, Cucsa.109070, Cucsa.109660, Cucsa.112180, Cucsa.112610, Cucsa.113350, Cucsa.114680, Cucsa.114850, Cucsa.115400, Cucsa.115480, Cucsa.115630,
Cucsa.116350, Cucsa.116900, Cucsa.116980, Cucsa.116990, Cucsa.117110, Cucsa.117220, Cucsa.117910, Cucsa.118880, Cucsa.119130, Cucsa.119650, Cucsa.119670, Cucsa.120550, Cucsa.120660, Cucsa.120880, Cucsa.121530, Cucsa.122180, Cucsa.122830, Cucsa.124100, Cucsa.124110, Cucsa.124380, Cucsa.124580, Cucsa.125330, Cucsa.126350, Cucsa.126480, Cucsa.126700,
Cucsa.128240, Cucsa.128860, Cucsa.129630, Cucsa.130440, Cucsa.132380, Cucsa.132500, Cucsa.132560, Cucsa.132680, Cucsa.133180, Cucsa.133300, Cucsa.134440, Cucsa.135150, Cucsa.135990, Cucsa.136050, Cucsa.136380, Cucsa.136420, Cucsa.136450, Cucsa.137390, Cucsa.137400, Cucsa.137420, Cucsa.138870, Cucsa.139180, Cucsa.139310, Cucsa.140600, Cucsa.140660,
Cucsa.142350, Cucsa.143270, Cucsa.143770, Cucsa.143820, Cucsa.144290, Cucsa.146610, Cucsa.146690, Cucsa.147340, Cucsa.148150, Cucsa.148180, Cucsa.148280, Cucsa.148850, Cucsa.149760, Cucsa.150020, Cucsa.151360, Cucsa.153080, Cucsa.153440, Cucsa.153590, Cucsa.153870, Cucsa.155020, Cucsa.155230, Cucsa.156040, Cucsa.157180, Cucsa.158260, Cucsa.158510,
Cucsa.159850, Cucsa.160500, Cucsa.160600, Cucsa.160880, Cucsa.161640, Cucsa.163320, Cucsa.165620, Cucsa.165810, Cucsa.166750, Cucsa.167420, Cucsa.168260, Cucsa.169610, Cucsa.170140, Cucsa.174560, Cucsa.175400, Cucsa.175860, Cucsa.179750, Cucsa.179790, Cucsa.180480, Cucsa.182150, Cucsa.182630, Cucsa.184280, Cucsa.184620, Cucsa.184940, Cucsa.185080,
Cucsa.185620, Cucsa.192230, Cucsa.192280, Cucsa.192310, Cucsa.192440, Cucsa.193960, Cucsa.194330, Cucsa.196330, Cucsa.196880, Cucsa.197130, Cucsa.197360, Cucsa.197460, Cucsa.197790, Cucsa.198090, Cucsa.198940, Cucsa.199030, Cucsa.201820, Cucsa.201950, Cucsa.202530, Cucsa.205000, Cucsa.205520, Cucsa.212230, Cucsa.212620, Cucsa.212810, Cucsa.213450,
Cucsa.213690, Cucsa.217740, Cucsa.217930, Cucsa.218430, Cucsa.218870, Cucsa.218920, Cucsa.218930, Cucsa.219400, Cucsa.219960, Cucsa.228030, Cucsa.228090, Cucsa.229670, Cucsa.232250, Cucsa.232950, Cucsa.236600, Cucsa.238480, Cucsa.239340, Cucsa.239480, Cucsa.239520, Cucsa.240180, Cucsa.241330, Cucsa.241680, Cucsa.241690, Cucsa.242320, Cucsa.242840,
Cucsa.244550, Cucsa.245500, Cucsa.245610, Cucsa.245850, Cucsa.248540, Cucsa.249290, Cucsa.249990, Cucsa.250450, Cucsa.250490, Cucsa.250510, Cucsa.251460, Cucsa.251740, Cucsa.252320, Cucsa.252470, Cucsa.253500, Cucsa.253600, Cucsa.253690, Cucsa.253750, Cucsa.254060, Cucsa.254080, Cucsa.254930, Cucsa.254970, Cucsa.256750, Cucsa.256840, Cucsa.257840,
Cucsa.258130, Cucsa.258210, Cucsa.259150, Cucsa.259280, Cucsa.259330, Cucsa.259380, Cucsa.259530, Cucsa.260020, Cucsa.262380, Cucsa.263440, Cucsa.263470, Cucsa.265890, Cucsa.266220, Cucsa.269030, Cucsa.273460, Cucsa.277130, Cucsa.277350, Cucsa.277680, Cucsa.278500, Cucsa.280910, Cucsa.281620, Cucsa.281900, Cucsa.282570, Cucsa.282970, Cucsa.283390,
Cucsa.283440, Cucsa.283510, Cucsa.283540, Cucsa.285730, Cucsa.286240, Cucsa.286530, Cucsa.291270, Cucsa.292570, Cucsa.292660, Cucsa.295050, Cucsa.298490, Cucsa.300090, Cucsa.300540, Cucsa.300820, Cucsa.302710, Cucsa.302900, Cucsa.303070, Cucsa.303160, Cucsa.303420, Cucsa.305410, Cucsa.306560, Cucsa.306850, Cucsa.307410, Cucsa.307440, Cucsa.310530,
Cucsa.313210, Cucsa.313620, Cucsa.316100, Cucsa.316930, Cucsa.319580, Cucsa.320510, Cucsa.320960, Cucsa.321300, Cucsa.321840, Cucsa.322390, Cucsa.322950, Cucsa.323250, Cucsa.323330, Cucsa.323340, Cucsa.325990, Cucsa.328000, Cucsa.337430, Cucsa.337460, Cucsa.338550, Cucsa.338970, Cucsa.339330, Cucsa.339420, Cucsa.339480, Cucsa.339550.1, Cucsa.339570,
Cucsa.339790, Cucsa.340100, Cucsa.340580, Cucsa.341870, Cucsa.341930, Cucsa.342100, Cucsa.345920, Cucsa.346280, Cucsa.348870, Cucsa.349130, Cucsa.349210, Cucsa.349580, Cucsa.349670, Cucsa.350700, Cucsa.350820, Cucsa.352100, Cucsa.352450, Cucsa.355700, Cucsa.356170, Cucsa.356840, Cucsa.356850, Cucsa.357220, Cucsa.360330, Cucsa.360410, Cucsa.363790,
Cucsa.364600, Cucsa.364680, Cucsa.364820, Cucsa.364830, Cucsa.364990, Cucsa.365010, Cucsa.365030, Cucsa.366420, Cucsa.366500, Cucsa.366510, Cucsa.366890, Cucsa.368500, Cucsa.369230, Cucsa.369490, Cucsa.370390, Cucsa.371810, Cucsa.372080, Cucsa.374170, Cucsa.374280, Cucsa.376280, Cucsa.378460, Cucsa.379870, Cucsa.381880, Cucsa.382130, Cucsa.383250,
Cucsa.383890, Cucsa.384800, Cucsa.384820, Cucsa.384860, Cucsa.385160, Cucsa.385210, Cucsa.385440, Cucsa.385450, Cucsa.385470, Cucsa.386120, Cucsa.387780, Cucsa.387900, Cucsa.388610, Cucsa.388690, Cucsa.391500, Cucsa.391510, Cucsa.392450, Cucsa.394120, Cucsa.394370, Cucsa.394430, Cucsa.394570, Cucsa.396090, Cucsa.398300

Regulon: Cucsa.079940 targets
